A KEGG organism pathway
Organism: Meriones unguiculatus (Mongolian gerbil) (Eukaryotes > Animals > Mammals > Rodents)
The steps and any description are KEGG's general ones. This genome's genes are matched to them by orthology.

Interactions and regulation (reference wiring, genes placed by orthology):
* Key: -> activation, -| inhibition, => induced expression, =| repressed expression, --- binding, -+- dissociation, ..> indirect effect, -/- lost interaction, ... state change.
* Tlr4/Tlr2 -> Myd88
* Tlr4/Tlr2 -> Nos2 (indirect effect)
* Myd88 -> Irak1/Irak4
* Irak1/Irak4 -> Traf6
* Traf6 -> the complex of Tab1/Tab2 + Map3k7
* the complex of Tab1/Tab2 + Map3k7 -> Nfkbib/Nfkbia (phosphorylation, indirect effect)
* Nfkbib/Nfkbia -+- Nfkb1/Rela
* Nfkb1/Rela => Il1a; Il1b; Il12a/Il12b; Tnf
* Nos2 -> Nitric oxide
* Il4 -| Nos2 (indirect effect)
* Il10 -| Nos2 (indirect effect)
* C3 --- Itgam/Itgb2
* Itgam/Itgb2 -> Ptgs2 (indirect effect)
* Ptgs2 -> Prostaglandin E2
* Tgfb1/Tgfb2/Tgfb3 -| Nos2 (indirect effect)
* Fcgr2a/110554430 [FCGR3] -> Mapk14 group (Mapk14, Mapk13, Mapk12, Mapk11); Ptgs2 (indirect effect)
* Mapk14 group => Nos2; Il12a/Il12b
* Eef1a2/Eef1a1 -> Ptpn6
* Ptpn6 -| Mapk3/Mapk1; Jak1/Jak2 (dephosphorylation)
* Mapk3/Mapk1 -> Elk1; Jun (phosphorylation)
* Elk1 => Fos
* Jak1/Jak2 -> Stat1 (phosphorylation)
* Stat1 => Nos2; Il12a/Il12b; 110542965 [MHC2] group (110542965 [MHC2], 110543034 [MHC2], 110543060 [MHC2], 110543088 [MHC2], 110543117 [MHC2], 110543181 [MHC2], 110543223 [MHC2], 110543234 [MHC2], 110543301 [MHC2], 110543331 [MHC2], 110544088 [MHC2])
* N-Acylsphingosine -| Prkcb
* N-Acylsphingosine -| Mapk3/Mapk1 (indirect effect)
* Prkcb -> the complex of Ncf2 + Ncf4 + Ncf1
* Prkcb -> Mapk3/Mapk1 (phosphorylation)
* the complex of Ncf2 + Ncf4 + Ncf1 -+- the complex of Cybb + 110545249 [CYBA]
* Ifng --- the complex of Ifngr1 + Ifngr2
* the complex of Ifngr1 + Ifngr2 --- Jak1/Jak2
* the complex of Ifngr1 + Ifngr2 => Marcksl1 (indirect effect)

Genes:
* Nfkb1 (110558602): nuclear factor NF-kappa-B p105 subunit isoform X2 [K02580]
* Nfkbib (110552558): NF-kappa-B inhibitor beta isoform X1 [K02581]
* Tnf (110560136): LOW QUALITY PROTEIN: tumor necrosis factor [K03156]
* Traf6 (110557497): TNF receptor-associated factor 6 [K03175; EC 2.3.2.27]
* Eef1a2 (110553758): elongation factor 1-alpha 2 [K03231]
* Eef1a1 (110560520): elongation factor 1-alpha 1 [K03231]
* C3 (110545607): complement C3 [K03990]
* Mapk3 (110547978): mitogen-activated protein kinase 3 [K04371; EC 2.7.11.24]
* Mapk1 (110553796): mitogen-activated protein kinase 1 isoform X2 [K04371; EC 2.7.11.24]
* Elk1 (110543001): ETS domain-containing protein Elk-1 [K04375]
* Fos (110546962): protein c-Fos [K04379]
* Il1a (110551396): interleukin-1 alpha [K04383]
* Tab1 (110557813): TGF-beta-activated kinase 1 and MAP3K7-binding protein 1 [K04403]
* Tab2 (110540621): TGF-beta-activated kinase 1 and MAP3K7-binding protein 2 isoform X1 [K04404]
* Map3k7 (110565808): mitogen-activated protein kinase kinase kinase 7 isoform X1 [K04427; EC 2.7.11.25]
* Mapk14 (110546562): mitogen-activated protein kinase 14 isoform X1 [K04441; EC 2.7.11.24]
* Mapk13 (110546585): mitogen-activated protein kinase 13 [K04441; EC 2.7.11.24]
* Mapk12 (110549673): mitogen-activated protein kinase 12 [K04441; EC 2.7.11.24]
* Mapk11 (110549680): mitogen-activated protein kinase 11 isoform X1 [K04441; EC 2.7.11.24]
* Jak2 (110547004): tyrosine-protein kinase JAK2 [K04447; EC 2.7.10.2]
* Jun (110559727): transcription factor Jun [K04448]
* Il1b (110551400): interleukin-1 beta [K04519]
* Ifng (110561827): interferon gamma [K04687]
* Myd88 (110555059): myeloid differentiation primary response protein MyD88 isoform X1 [K04729]
* Irak1 (110566945): interleukin-1 receptor-associated kinase 1 isoform X1 [K04730; EC 2.7.11.1]
* Irak4 (110563636): interleukin-1 receptor-associated kinase 4 isoform X1 [K04733; EC 2.7.11.1]
* Nfkbia (110562401): NF-kappa-B inhibitor alpha [K04734]
* Rela (110549347): transcription factor p65 isoform X1 [K04735]
* Ifngr1 (110557641): interferon gamma receptor 1 [K05132]
* Ifngr2 (110541673): interferon gamma receptor 2 [K05133]
* Il12a (110557307): interleukin-12 subunit alpha [K05406]
* Il12b (110548438): interleukin-12 subunit beta [K05425]
* Il4 (110548759): interleukin-4 [K05430]
* Il10 (110550319): interleukin-10 [K05443]
* Ptpn6 (110548584): tyrosine-protein phosphatase non-receptor type 6 isoform X1 [K05697; EC 3.1.3.48]
* Itgb1 (110554841): integrin beta-1 isoform X2 [K05719]
* Itgam (110564544): integrin alpha-M [K06461]
* 110554430: low affinity immunoglobulin gamma Fc region receptor III-A-like [K06463]
* Itgb2 (110545086): integrin beta-2 [K06464]
* Fcgr2a (110554429): low affinity immunoglobulin gamma Fc region receptor II-a [K06472]
* Itga4 (110552201): integrin alpha-4 [K06483]
* 110542965: MHC class II antigen [K06752]
* 110543034: MHC class II antigen [K06752]
* 110543060: MHC class II antigen [K06752]
* 110543088: MHC class II antigen [K06752]
* 110543117: MHC class II antigen [K06752]
* 110543181: MHC class II antigen [K06752]
* 110543223: MHC class II antigen [K06752]
* 110543234: MHC class II antigen [K06752]
* 110543301: MHC class II antigen [K06752]
* 110543331: MHC class II antigen [K06752]
* 110544088: MHC class II antigen [K06752]
* 110545249: cytochrome b-245 light chain [K08009]
* Ncf2 (110546192): neutrophil cytosol factor 2 [K08010]
* Ncf1 (110554210): neutrophil cytosol factor 1 [K08011]
* Ncf4 (110548463): neutrophil cytosol factor 4 [K08012]
* Tlr2 (110541773): toll-like receptor 2 [K10159]
* Tlr4 (110565332): toll-like receptor 4 [K10160]
* Jak1 (110555551): tyrosine-protein kinase JAK1 [K11217; EC 2.7.10.2]
* Stat1 (110552020): signal transducer and activator of transcription 1-alpha/beta isoform X1 [K11220]
* Ptgs2 (110553489): prostaglandin G/H synthase 2 [K11987; EC 1.14.99.1]
* Nos2 (110550157): nitric oxide synthase, inducible isoform X1 [K13241; EC 1.14.13.39]
* Tgfb1 (110561197): transforming growth factor beta-1 proprotein [K13375]
* Tgfb2 (110549244): transforming growth factor beta-2 proprotein isoform X2 [K13376]
* Tgfb3 (110558214): transforming growth factor beta-3 proprotein [K13377]
* Marcksl1 (110548561): MARCKS-related protein [K13536]
* Prkcb (110559612): protein kinase C beta type isoform X1 [K19662; EC 2.7.11.13]
* Cybb (110565013): cytochrome b-245 heavy chain [K21421; EC 1.-.-.-]

This pathway is Leishmaniasis - Meriones unguiculatus (Mongolian gerbil).
KEGG pathway mun05140
Class: Human Diseases > Infectious disease: parasitic
